MapMan bin: Cell cycle organisation > cell cycle control > regulation > MuvB/DREAM regulatory complexes > component LIN52-like
Species: Vanilla planifolia
Database: MapMan bin assignment (PLAZA 5.0)
Identifier: 13.1.2.1.2
Parent bin: Cell cycle organisation > cell cycle control > regulation > MuvB/DREAM regulatory complexes

Genes assigned to this bin (3):
- HPP92_020992
- HPP92_021046
- HPP92_025977
